MapMan bin: Vesicle trafficking > post-Golgi trafficking > vesicle tethering > RAB-GTPase activities > G-class RAB GTPase
Species: Actinidia chinensis
Database: MapMan bin assignment (PLAZA 5.0)
Identifier: 22.3.4.1.7
Parent bin: Vesicle trafficking > post-Golgi trafficking > vesicle tethering > RAB-GTPase activities

Genes assigned to this bin (9):
Actinidia28147 Actinidia12861 Actinidia08988 Actinidia29558 Actinidia21674 Actinidia27903 Actinidia17759 Actinidia07474 Actinidia01812
